(R,R)-butane-2,3-diol biosynthesis in Mixta gaviniae

Class: Polyol metabolism. Proteins placed by automatic annotation (unreviewed entries).

Sub-pathway: (R,R)-butane-2,3-diol from pyruvate
Step 2 of 3: acetolactate decarboxylase (EC 4.1.1.5). Genes: budA (C2E15_21135, A0A1X1DSE2)
  (2S)-2-acetolactate + H(+) = (R)-acetoin + CO2 [RHEA:21580]
